1,3-β-D-glucan biosynthesis

Organism: Zea mays CML333
Source: MaizeGDB_E2P2_CML333 E2P2 pathway table (computationally predicted pathway/genome database)

Steps:
1. UDP-α-D-glucose + a 1,3-β-D-glucan => a 1,3-β-D-glucan + UDP (EC 2.4.1.34; 13-BETA-GLUCAN-SYNTHASE-RXN)
   enzyme: 1,3-beta-glucan synthase, encoded by Zm00026ab001400, Zm00026ab002100, Zm00026ab025910, Zm00026ab027770, Zm00026ab144780, Zm00026ab153830, Zm00026ab158230, Zm00026ab164070, Zm00026ab164200, Zm00026ab164210, Zm00026ab205090, Zm00026ab231220, Zm00026ab241200, Zm00026ab262430, Zm00026ab262450, Zm00026ab262460, Zm00026ab271350, Zm00026ab271370, Zm00026ab275160, Zm00026ab277330, Zm00026ab294240, Zm00026ab357600, Zm00026ab394040, Zm00026ab439320, Zm00026ab441070, Zm00026ab441290

Genes (26): Zm00026ab001400, Zm00026ab002100, Zm00026ab025910, Zm00026ab027770, Zm00026ab144780, Zm00026ab153830, Zm00026ab158230, Zm00026ab164070, Zm00026ab164200, Zm00026ab164210, Zm00026ab205090, Zm00026ab231220, Zm00026ab241200, Zm00026ab262430, Zm00026ab262450, Zm00026ab262460, Zm00026ab271350, Zm00026ab271370, Zm00026ab275160, Zm00026ab277330, Zm00026ab294240, Zm00026ab357600, Zm00026ab394040, Zm00026ab439320, Zm00026ab441070, Zm00026ab441290

Identifier: PWY-6773
Synonyms: callose biosynthesis
Pathway class: Polysaccharide Biosynthesis
Evidence in the reference record: computational

Summary (from the reference record of this pathway):
Cell walls of higher plants contain callose, which is a linear homopolysaccharide made up a 1,3-β-D-glucan with β-1,6 branches. Callose plays an important role in many processes associated with plant development and in response to environmental stimuli in the form of abiotic and biotic stresses. Callose is also a transitory component of cell plate involved in the formation of new walls during cell division. It is a structural component of plasmodesmatal canals, and is also found in developing cell walls of fibre cells and cotton seed hairs [PMID 19410266]. The source for the sugar units for callose biosynthesis is UDP-D-glucose, and the main enzyme in callose biosynthesis is callose synthase. The molecular mechanism underlying callose biosynthesis is still poorly understood. Molecular studies have revealed a set of genes in Arabidopsis genome that catalyze and degrade callose [PMID 19286936]. 12 glucan synthase like (GSL) genes appear to be involved in male gametogenesis in Arabidopsis [PMID 18315544]. Two genes, GSL1 and GSL5, are also known to play a role in pollen development and fertility [PMID 16021399]. Callose is degraded by β-1,3-glucanases [PMID 11785931]. See [PMID 19816126] for a review.
